RNA processing > RNA 5'-end capping > CBP80-CBP20 mRNA Cap-Binding complex (CBC) > component CBP20
Spirodela polyrhiza, MapMan bin assignment (PLAZA 5.0)

Identifier: 16.1.3.2
Parent bin: RNA processing > RNA 5'-end capping > CBP80-CBP20 mRNA Cap-Binding complex (CBC)

Genes assigned to this bin (1):
- Spipo8G0049400
